pyruvate decarboxylation to acetyl CoA

Organism: Zea mays HP301
Source: MaizeGDB_E2P2_HP301 E2P2 pathway table (computationally predicted pathway/genome database)

Identifier: PYRUVDEHYD-PWY
Synonyms: pyruvate dehydrogenase complex; acetyl-CoA biosynthesis I (pyruvate dehydrogenase complex); pyruvic acid decarboxylation to acetyl CoA; pyruvate dehydrogenase system
Pathway class: Acetyl-CoA Biosynthesis; Carboxylic Acid Degradation
Linked pathways: pyruvate -> Glycolysis; acetyl-CoA -> TCA cycle
Evidence in the reference record: experimental

Summary (from the reference record of this pathway):
General Information: 2-Oxo acid dehydrogenase complexes convert 2-oxo acids to the corresponding acyl-CoA derivatives in an irreversible reaction. Five members of this family are known at present, including the pyruvate dehydrogenase complex, the 2-oxoglutarate dehydrogenase complex, the branched-chain α-keto acid dehydrogenase complex, the glycine dehydrogenase complex, and the acetoin dehydrogenase complex. The 2-oxo acid dehydrogenase complexes share a common structure. They consist of three main components, namely a 2-oxo acid dehydrogenase (E1), a dihydrolipoamide acyltransferase (E2), and dihydrolipoamide dehydrogenase (E3). Plants have two forms of pyruvate dehydrogenase complex, one in the plastid and the other in the mitochondrion. The two complexes have distinct physiological roles. The plastid pyruvate dehydrogenase complex provides the main acetyl-CoA source for de novo fatty acid biosynthesis (fatty acid biosynthesis initiation I). The mitochondrial complex provides acetyl-CoA for the TCA cycle II (plants and fungi) cycle and NADH for oxidative phosphorylation. Both complexes are feedback inhibited by acetyl-CoA and NADH. However the two complexes differ in other aspects of enzyme characteristics. The mitochondrial complex but not the plastid one is regulated by phosphorylation. The plastid complex requires higher Mg2+ concentration and more alkaline pH for maximal enzyme activity [PMID 12631264].

Reactions in order:
1. coenzyme A + a [pyruvate dehydrogenase E2 protein] N6-S-acetyldihydrolipoyl-L-lysine => acetyl-CoA + a [pyruvate dehydrogenase E2 protein] N6-dihydrolipoyl-L-lysine (EC 2.3.1.12; RXN0-1133)
   enzyme: dihydrolipoyllysine-residue acetyltransferase, encoded by Zm00027ab041960, Zm00027ab062150, Zm00027ab140500, Zm00027ab181870, Zm00027ab208970, Zm00027ab244830, Zm00027ab290710, Zm00027ab316600, Zm00027ab317100, Zm00027ab414190
   follows step 3
2. a [pyruvate dehydrogenase E2 protein] N6-dihydrolipoyl-L-lysine + NAD+ => a [pyruvate dehydrogenase E2 protein] N6-lipoyl-L-lysine + NADH + H+ (EC 1.8.1.4; RXN0-1132)
   enzyme: dihydrolipoyl dehydrogenase, encoded by Zm00027ab132300, Zm00027ab287540, Zm00027ab345310, Zm00027ab345620, Zm00027ab349970
3. pyruvate + a [pyruvate dehydrogenase E2 protein] N6-lipoyl-L-lysine + H+ => a [pyruvate dehydrogenase E2 protein] N6-S-acetyldihydrolipoyl-L-lysine + CO2 (EC 1.2.4.1; RXN0-1134)
   enzyme: pyruvate dehydrogenase (acetyl-transferring), encoded by Zm00027ab032460, Zm00027ab037340, Zm00027ab050760, Zm00027ab089930, Zm00027ab103170, Zm00027ab197930, Zm00027ab258630, Zm00027ab322650, Zm00027ab376400

Genes (24): Zm00027ab041960, Zm00027ab062150, Zm00027ab140500, Zm00027ab181870, Zm00027ab208970, Zm00027ab244830, Zm00027ab290710, Zm00027ab316600, Zm00027ab317100, Zm00027ab414190, Zm00027ab132300, Zm00027ab287540, Zm00027ab345310, Zm00027ab345620, Zm00027ab349970, Zm00027ab032460, Zm00027ab037340, Zm00027ab050760, Zm00027ab089930, Zm00027ab103170, Zm00027ab197930, Zm00027ab258630, Zm00027ab322650, Zm00027ab376400
